Alistipes shahii CIP112230

Carbohydrate-active enzymes of this genome, by CAZy family (locus or protein name [GenBank protein]).
Taxonomy ID: 328814
Lineage: cellular organisms; Bacteria; Pseudomonadati; FCB group; Bacteroidota/Chlorobiota group; Bacteroidota; Bacteroidia; Bacteroidales; Rikenellaceae; Alistipes
Glycoside Hydrolases (GH) in 86 proteins; GlycosylTransferases (GT) in 42 proteins; Polysaccharide Lyases (PL) in 4 proteins; Carbohydrate Esterases (CE) in 5 proteins; Carbohydrate-Binding Modules (CBM) in 6 proteins

GH2 (10): ACI7L0_08850 [XKQ83794.1]; ACI7L0_08390 [XKQ83710.1]; ACI7L0_03270 (fragment) [XKQ85772.1]; ACI7L0_15605 [XKQ85053.1]; ACI7L0_07395 [XKQ86546.1]; ACI7L0_02025 (fragment) [XKQ85535.1]; ACI7L0_07410 [XKQ86549.1]; ACI7L0_00120 [XKQ85184.1]; ACI7L0_09420 [XKQ83902.1]; ACI7L0_10360 [XKQ84072.1]
GH3 (7): ACI7L0_01450 [XKQ85430.1]; ACI7L0_01580 [XKQ85452.1]; ACI7L0_13300 [XKQ84632.1]; ACI7L0_01065 [XKQ85360.1]; ACI7L0_06615 [XKQ86395.1]; ACI7L0_07385 [XKQ86544.1]; ACI7L0_01455 [XKQ86676.1]
GH5 (1): ACI7L0_06645 [XKQ86401.1]
GH13 (1): ACI7L0_13480 [XKQ84665.1]
GH18 (7): ACI7L0_04245 (fragment) [XKQ85956.1]; ACI7L0_14145 [XKQ84788.1]; ACI7L0_04235 (fragment) [XKQ85954.1]; ACI7L0_01190 [XKQ85385.1]; ACI7L0_14140 [XKQ84787.1]; ACI7L0_01185 [XKQ85384.1]; ACI7L0_02700 [XKQ85662.1]
GH20 (8): ACI7L0_14430 (fragment) [XKQ84841.1]; ACI7L0_04225 [XKQ85952.1]; ACI7L0_05160 [XKQ86121.1]; ACI7L0_01445 (fragment) [XKQ85429.1]; ACI7L0_11125 [XKQ84219.1]; ACI7L0_01460 [XKQ85431.1]; ACI7L0_15800 [XKQ85092.1]; ACI7L0_15555 [XKQ85044.1]
GH23 (1): ACI7L0_03195 [XKQ85757.1]
GH23+CBM50 (1): ACI7L0_10845 [XKQ84165.1]
GH24 (1): ACI7L0_01940 [XKQ85520.1]
GH26 (1): ACI7L0_15650 [XKQ85062.1]
GH27 (3): ACI7L0_10130 [XKQ84027.1]; ACI7L0_14635 [XKQ84879.1]; ACI7L0_08075 [XKQ83655.1]
GH28 (1): ACI7L0_01465 [XKQ85432.1]
GH29 (1): ACI7L0_02050 [XKQ85538.1]
GH30 (1): ACI7L0_13290 [XKQ84630.1]
GH31 (2): ACI7L0_07270 [XKQ86521.1]; ACI7L0_02375 [XKQ85601.1]
GH36 (2): ACI7L0_07040 [XKQ86478.1]; ACI7L0_11375 [XKQ84268.1]
GH43 (2): ACI7L0_07375 [XKQ86542.1]; ACI7L0_07380 [XKQ86543.1]
GH57 (1): ACI7L0_08500 [XKQ83729.1]
GH65 (2): ACI7L0_08080 [XKQ83656.1]; ACI7L0_13475 [XKQ84664.1]
GH73 (2): ACI7L0_09725 [XKQ83959.1]; ACI7L0_06120 [XKQ86298.1]
GH88 (2): ACI7L0_02145 [XKQ85556.1]; ACI7L0_07405 [XKQ86548.1]
GH92 (6): ACI7L0_02680 [XKQ85658.1]; ACI7L0_04210 [XKQ86695.1]; ACI7L0_14085 (fragment) [XKQ84776.1]; ACI7L0_14095 [XKQ84778.1]; ACI7L0_03400 [XKQ85796.1]; ACI7L0_12300 (fragment) [XKQ84442.1]
GH92+GH125 (3): ACI7L0_04205 [XKQ85949.1]; ACI7L0_14090 [XKQ84777.1]; ACI7L0_02675 [XKQ85657.1]
GH97 (2): ACI7L0_08085 [XKQ83657.1]; ACI7L0_07000 [XKQ86470.1]
GH109 (1): ACI7L0_07975 [XKQ86659.1]
GH110 (3): ACI7L0_00575 [XKQ85270.1]; ACI7L0_00580 [XKQ85271.1]; ACI7L0_00595 [XKQ85274.1]
GH123 (1): ACI7L0_03220 [XKQ85762.1]
GH130 (4): ACI7L0_15620 [XKQ85056.1]; ACI7L0_14100 [XKQ84779.1]; ACI7L0_02685 [XKQ85659.1]; ACI7L0_04215 [XKQ85950.1]
GH133 (1): ACI7L0_08510 [XKQ83731.1]
GH171 (1): ACI7L0_11470 [XKQ84286.1]
GH173 (2): ACI7L0_15640 [XKQ85060.1]; ACI7L0_15645 [XKQ85061.1]
GT2 (14): ACI7L0_12365 [XKQ84455.1]; ACI7L0_06930 [XKQ86457.1]; ACI7L0_05215 [XKQ86130.1]; ACI7L0_15990 [XKQ85126.1]; ACI7L0_00405 [XKQ85239.1]; ACI7L0_04015 [XKQ85915.1]; ACI7L0_14810 [XKQ84909.1]; ACI7L0_00480 [XKQ85253.1]; ACI7L0_08805 (fragment) [XKQ83787.1]; ACI7L0_03755 [XKQ85865.1]; ACI7L0_14375 [XKQ84832.1]; ACI7L0_05205 [XKQ86128.1]; ACI7L0_09110 [XKQ83844.1]; ACI7L0_01555 [XKQ85447.1]
GT3+GT35 (1): ACI7L0_08515 (GlgP) [XKQ83732.1]
GT4 (12): ACI7L0_00410 [XKQ85240.1]; ACI7L0_16020 [XKQ85132.1]; ACI7L0_12370 [XKQ84456.1]; ACI7L0_15980 [XKQ85124.1]; ACI7L0_08800 [XKQ83786.1]; ACI7L0_08505 [XKQ83730.1]; ACI7L0_04760 [XKQ86052.1]; ACI7L0_03685 (fragment) [XKQ85851.1]; ACI7L0_04765 [XKQ86053.1]; ACI7L0_14260 (fragment) [XKQ84811.1]; ACI7L0_03640 [XKQ85842.1]; ACI7L0_08825 [XKQ83791.1]
GT5 (1): ACI7L0_06425 (fragment) [XKQ86358.1]
GT8 (1): ACI7L0_12380 [XKQ84458.1]
GT9 (1): ACI7L0_09735 [XKQ83961.1]
GT19 (1): ACI7L0_06585 (LpxB) [XKQ86390.1]
GT28 (1): ACI7L0_06490 (MurG) [XKQ86371.1]
GT30 (1): ACI7L0_12060 [XKQ84397.1]
GT51 (1): ACI7L0_09595 [XKQ83935.1]
GT80 (1): ACI7L0_07505 [XKQ86567.1]
GT119 (2): ACI7L0_04865 (RodA) [XKQ86072.1]; ACI7L0_07550 [XKQ86576.1]
GTnc (4): ACI7L0_12375 [XKQ84457.1]; ACI7L0_08820 [XKQ83790.1]; ACI7L0_07805 [XKQ86625.1]; ACI7L0_12345 [XKQ84451.1]
PL8 (2): ACI7L0_02150 [XKQ85557.1]; ACI7L0_02140 [XKQ85555.1]
PL10 (1): ACI7L0_14775 (PelA) [XKQ84902.1]
PL29 (1): ACI7L0_02130 [XKQ85554.1]
CE4 (1): ACI7L0_05850 [XKQ86246.1]
CE8 (1): ACI7L0_13600 (fragment) [XKQ84688.1]
CE11 (1): ACI7L0_13010 [XKQ84576.1]
CE15 (1): ACI7L0_07400 [XKQ86547.1]
CE20 (1): ACI7L0_09635 [XKQ83943.1]
CBM20+CBM20+GH77 (1): ACI7L0_05045 [XKQ86101.1]
CBM32 (1): ACI7L0_03175 [XKQ85753.1]
CBM48+GH13 (1): ACI7L0_13170 [XKQ84607.1]
CBM50 (1): ACI7L0_00625 [XKQ85279.1]
CBM50+CBM50+CBM50 (1): ACI7L0_15365 [XKQ85007.1]